Organism: Homo sapiens

Predicted complexes listed under this subunit:
1. CLEC4G, [this subunit] [hu.MAP3]
2. CCDC186, [this subunit] [hu.MAP3]
3. NPPB, NUDT6, [this subunit], ISCA1 [hu.MAP3]
4. IBA57, CLEC4G, ISCA2, RAB37, [this subunit] [hu.MAP3]
5. NPPB, NUDT6, ISCA2, THNSL1, RAB37, [this subunit], ISCA1 [hu.MAP3]

Subunit: TEPSIN